Sulfur metabolism - Syngnathoides biaculeatus (alligator pipefish)
KEGG pathway sbia00920
Organism: Syngnathoides biaculeatus (alligator pipefish) (Eukaryotes > Animals > Fishes > other Teleostei)
Projected from a reference pathway through KEGG orthologs, so not all of it need apply to this organism.
Class: Metabolism > Energy metabolism

Sulfur is an essential element for life and the metabolism of organic sulfur compounds plays an important role in the global sulfur cycle. Sulfur occurs in various oxidation states ranging from +6 in sulfate to -2 in sulfide (H2S). Sulfate reduction can occur in both an energy consuming assimilatory pathway and an energy producing dissimilatory pathway. The assimilatory pathway, which is found in a wide range of organisms, produces reduced sulfur compounds for the biosynthesis of S-containing amino acids and does not lead to direct excretion of sulfide. In the dissimilatory pathway, which is restricted to obligatory anaerobic bacterial and archaeal lineages, sulfate (or sulfur) is the terminal electron acceptor of the respiratory chain producing large quantities of inorganic sulfide. Both pathways start from the activation of sulfate by reaction with ATP to form adenylyl sulfate (APS). In the assimilatory pathway APS is converted to 3'-phosphoadenylyl sulfate (PAPS) and then reduced to sulfite, and sulfite is further reduced to sulfide by the assimilatory sulfite reductase. In the dissimilatory pathway APS is directly reduced to sulfite, and sulfite is further reduced to sulfide by the dissimilatory sulfite reductase. The capacity for oxidation of sulfur is quite widespread among bacteria and archaea, comprising phototrophs and chemolithoautotrophs. The SOX (sulfur-oxidation) system is a well-known sulfur oxidation pathway and is found in both photosynthetic and non-photosynthetic sulfur-oxidizing bacteria. Green sulfur bacteria and purple sulfur bacteria carry out anoxygenic photosynthesis with reduced sulfur compounds such as sulfide and elemental sulfur, as well as thiosulfate (in some species with the SOX system), as the electron donor for photoautotrophic growth. In some chemolithoautotrophic sulfur oxidizers (such as Thiobacillus denitrificans), it has been suggested that dissimilatory sulfur reduction enzymes operate in the reverse direction, forming a sulfur oxidation pathway from sulfite to APS and then to sulfate.

Reactions:
  Sulfate <=> Adenylyl sulfate. ATP + Sulfate <=> Diphosphate + Adenylyl sulfate (R00529, EC 2.7.7.4). Catalysed by 3'-phosphoadenosine 5'-phosphosulfate synthase: papss1 (133505752), 133509524.
  Adenylyl sulfate => 3'-Phosphoadenylyl sulfate. ATP + Adenylyl sulfate <=> ADP + 3'-Phosphoadenylyl sulfate (R00509, EC 2.7.1.25). Catalysed by 3'-phosphoadenosine 5'-phosphosulfate synthase: papss1, 133509524.
  3'-Phosphoadenylyl sulfate => Adenylyl sulfate. 3'-Phosphoadenylyl sulfate + H2O <=> Adenylyl sulfate + Orthophosphate (R00508, EC 3.1.3.7). Catalysed by 3'(2'), 5'-bisphosphate nucleotidase: bpnt1 (133496627); Golgi-resident PAP phosphatase: bpnt2 (133511274).
  Sulfite => Sulfate. Sulfite + Oxygen + H2O <=> Sulfate + Hydrogen peroxide (R00533, EC 1.8.3.1). Catalysed by sulfite oxidase: suox (133507409).
  Hydrogen sulfide => S-Sulfanylglutathione. Hydrogen sulfide + Glutathione + Quinone <=> S-Sulfanylglutathione + Hydroquinone (R11929, EC 1.8.5.8). Catalysed by eukaryotic sulfide quinone oxidoreductase: sqor (133501739).
  S-Sulfanylglutathione => Sulfite. S-Sulfanylglutathione + Oxygen + H2O <=> Glutathione + Sulfite (R08678, EC 1.13.11.18). Catalysed by sulfur dioxygenase: ethe1 (133500531).
  Methanethiol => Hydrogen sulfide. Methanethiol + Oxygen + H2O <=> Hydrogen sulfide + Formaldehyde + Hydrogen peroxide (R01851, EC 1.8.3.4). Catalysed by methanethiol oxidase: selenbp1 (133513173).
  Thiosulfate => Sulfite. Thiosulfate + Cyanide ion <=> Sulfite + Thiocyanate (R01931, EC 2.8.1.1). Catalysed by thiosulfate/3-mercaptopyruvate sulfurtransferase: 133514490, 133514491.
